Phytoene biosynthesis in Mycobacterium bohemicum

Class: Carotenoid biosynthesis. Proteins placed by automatic annotation (unreviewed entries).

Other members. Genes: AWB93_10120 (A0A1X1R6G4)
